Organism: Jiangella ureilytica. Proteins placed by automatic annotation (unreviewed entries).

Sub-pathway: L-glutamate from L-proline
Step 1 of 2: proline dehydrogenase (EC 1.5.5.2). Genes: E1212_23965 (A0A4V2XW15)
  L-proline + a quinone = (S)-1-pyrroline-5-carboxylate + a quinol + H(+) [RHEA:23784]

Pathway: L-proline degradation into L-glutamate (amino-acid degradation) in Jiangella ureilytica.
